Phosphatidylglycerol biosynthesis in Pseudocohnilembus persalinus

Class: Phospholipid metabolism. Proteins placed by automatic annotation (unreviewed entries).

Sub-pathway: phosphatidylglycerol from CDP-diacylglycerol
Step 1 of 2: CDP-diacylglycerol--glycerol-3-phosphate 1-phosphatidyltransferase (EC 2.7.8.5). Genes: PPERSA_11067 (A0A0V0QZ57)
  a CDP-1,2-diacyl-sn-glycerol + sn-glycerol 3-phosphate = a 1,2-diacyl-sn-glycero-3-phospho-(1'-sn-glycero-3'-phosphate) + CMP + H(+) [RHEA:12593]
